Tetracycline biosynthesis in Polaribacter sp. MED152
Subsystem of Path2Models BMID000000142142, a genome-scale metabolic model of Polaribacter sp. MED152. It holds 1 reaction and 4 genes.
The model assigns no subsystems; reactions are grouped by the KEGG pathway of their KEGG reaction, so a group may be only a fragment of its pathway. Arrows are two-way because the pipeline did not curate directions.

1. Acetyl-CoA:carbon-dioxide ligase (ADP-forming) (MNXR358_i), EC 6.4.1.2
   H(+) + malonyl-CoA(5-) + ADP + phosphate ⇌ acetyl-CoA(4-) + ATP + bicarbonate  (intracellular)
   Genes: MED152_03425 or MED152_09230 or MED152_09235 or MED152_11114

Genes: MED152_03425, MED152_09230, MED152_09235, MED152_11114